# Exopolysaccharide biosynthesis - Opitutus terrae
KEGG pathway ote00543
Organism: Opitutus terrae (Prokaryotes > Bacteria > Verrucomicrobiota > Opitutus)
Genes are placed on KEGG's reference pathway by orthology. The organism may not use every step.
Class: Metabolism > Glycan biosynthesis and metabolism

Genes:
  Oter_3271: glycosyl transferase group 1 [K03208]
  Oter_2748: glycosyl transferase group 1 [K03208]
  Oter_2752: transferase hexapeptide repeat containing protein [K03818; EC 2.3.1.-]
  Oter_3456: hypothetical protein [K13683; EC 2.4.-.-]
  Oter_3039: membrane bound O-acyl transferase MBOAT family protein [K19294]
  Oter_2427: Serine O-acetyltransferase [K00640; EC 2.3.1.30]
